Acetyl-CoA biosynthesis in Palleronia marisminoris

Class: Metabolic intermediate biosynthesis. Proteins placed by automatic annotation (unreviewed entries).

Sub-pathway: acetyl-CoA from acetate
Step 1 of 2: acetate kinase (EC 2.7.2.1). Genes: ackA (PAM7066_03192, A0A1Y5TKL3)
  acetate + ATP = acetyl phosphate + ADP [RHEA:11352]
